1,2-propanediol degradation in Fontibacillus phaseoli

Class: Polyol metabolism. Proteins placed by automatic annotation (unreviewed entries).

Member: phosphate propanoyltransferase (EC 2.3.1.222). Genes: DFP94_1257 (A0A369AU17)
  propanoyl-CoA + phosphate = propanoyl phosphate + CoA [RHEA:28046]
